Pathway: Phosphonate and phosphinate metabolism - Paenibacillus crassostreae
KEGG pathway pcx00440
Organism: Paenibacillus crassostreae (Prokaryotes > Bacteria > Bacilli > Paenibacillus)
Derived from the reference map by orthology, which does not show that the pathway is active here.
Only part of this genome's gene assignments is listed here.
Class: Metabolism > Metabolism of other amino acids

[Reactions]
alpha-D-Ribose 1,2-cyclic phosphate 5-phosphate => D-Ribose 1,5-bisphosphate. alpha-D-Ribose 1,2-cyclic phosphate 5-phosphate + H2O <=> D-Ribose 1,5-bisphosphate (R10205, EC 3.1.4.55). Catalysed by phosphoribosyl 1,2-cyclic phosphate phosphodiesterase: LPB68_07975.
